A KEGG organism pathway
Organism: Lysobacter yananisis (Prokaryotes > Bacteria > other Gammaproteobacteria > Lysobacter)
The steps and any description are KEGG's general ones. This genome's genes are matched to them by orthology.

[Interactions and regulation (reference wiring, genes placed by orthology)]
- RDV84_23900 [moaD] binds moeB.
- RDV84_23900 [moaD] activates RDV84_23895 [MOCS2B].

[Genes]
- RDV84_16115: sulfurtransferase [K01011; EC 2.8.1.1, 2.8.1.2]
- mnmA (RDV84_20745): tRNA 2-thiouridine(34) synthase MnmA [K00566; EC 2.8.1.13]
- RDV84_23895: molybdenum cofactor biosynthesis protein MoaE [K03635; EC 2.8.1.12]
- moaA (RDV84_23915): GTP 3',8-cyclase MoaA [K03639; EC 4.1.99.22]
- RDV84_23900: MoaD/ThiS family protein [K03636]
- moeB (RDV84_17915): molybdopterin-synthase adenylyltransferase MoeB [K21147; EC 2.7.7.80, 2.7.7.-, 2.8.1.11, 2.8.1.-]
- moaC (RDV84_23905): cyclic pyranopterin monophosphate synthase MoaC [K03637; EC 4.6.1.17]
- moaB (RDV84_13820): molybdenum cofactor biosynthesis protein B [K03638; EC 2.7.7.75]
- thiS (RDV84_01580): sulfur carrier protein ThiS [K03154]

Name of this pathway: Sulfur relay system - Lysobacter yananisis
KEGG pathway lya04122
Class: Genetic Information Processing > Folding, sorting and degradation

Ubiquitin and ubiquitin-like proteins (Ubls) are signalling messengers that control many cellular functions, such as cell proliferation, apoptosis, and DNA repair. It is suggested that Ub-protein modification evolved from prokaryotic sulfurtransfer systems. Molybdenum cofactor (Moco) and thiamin are sulfur-containing cofactors whose biosynthesis includes a key sulfur transfer step that uses unique sulfur carrier proteins, MoaD and ThiS. Ubiquitin, MoaD, and ThiS are all structurally related proteins whose C-termini are activated through adenylation by homologous E1-like enzymes. s2T biosynthesis may share similar chemistry with Moco and thiamin synthesis. In Saccharomyces cerevisiae, Urm1 and Uba4 function as part of a ubl protein conjugation system, though they have sequence homology to bacterial sulfur-transfer enzymes and the ability to function in sulfur transfer.
